MapMan bin: Chromatin organisation > nucleosome remodeling > CHD chromatin remodeling activities > CHD3-type chromatin remodeling factor (PKL/PKR)
Species: Manihot esculenta
Database: MapMan bin assignment (MapMan store resource 540)
Identifier: 12.4.7.2
Parent bin: Chromatin organisation > nucleosome remodeling > CHD chromatin remodeling activities

Genes assigned to this bin (3):
- LOC110603595 (protein CHROMATIN REMODELING 4)
- LOC110603321 (CHD3-type chromatin-remodeling factor PICKLE)
- LOC110611943 (CHD3-type chromatin-remodeling factor PICKLE)
